A KEGG organism pathway
Organism: Blastochloris tepida (Prokaryotes > Bacteria > Alphaproteobacteria > Blastochloris)
Projected from a reference pathway through KEGG orthologs, so not all of it need apply to this organism.

Reaction sequence 1:
Step 1: D-Fructose 6-phosphate + D-Glyceraldehyde 3-phosphate <=> D-Erythrose 4-phosphate + D-Xylulose 5-phosphate (R01067, EC 2.2.1.1). Catalysed by transketolase: BLTE_00380, tktA (BLTE_02180).
Step 2: D-Erythrose 4-phosphate + D-Fructose 6-phosphate <=> Sedoheptulose 7-phosphate + D-Glyceraldehyde 3-phosphate. Sedoheptulose 7-phosphate + D-Glyceraldehyde 3-phosphate <=> D-Erythrose 4-phosphate + D-Fructose 6-phosphate (R08575, EC 2.2.1.2). Catalysed by transaldolase: BLTE_28090.
Step 3: Sedoheptulose 7-phosphate + D-Glyceraldehyde 3-phosphate <=> D-Ribose 5-phosphate + D-Xylulose 5-phosphate (R01641, EC 2.2.1.1). Catalysed by transketolase: BLTE_00380, tktA.
Step 4: D-Xylulose 5-phosphate <=> D-Ribulose 5-phosphate. D-Ribulose 5-phosphate <=> D-Xylulose 5-phosphate (R01529, EC 5.1.3.1). Catalysed by ribulose-phosphate 3-epimerase: rpe (BLTE_02160).
Step 5: D-Ribulose 5-phosphate <=> D-Ribose 5-phosphate. D-Ribose 5-phosphate <=> D-Ribulose 5-phosphate (R01056, EC 5.3.1.6). Catalysed by ribose 5-phosphate isomerase A: rpiA (BLTE_10960).

Reaction sequence 2 (genes listed for only part of it):
Step 1: beta-D-Glucose 6-phosphate => D-Glucono-1,5-lactone 6-phosphate. Reaction R02736 or R10907. No gene is listed for this step.
Step 2: D-Glucono-1,5-lactone 6-phosphate => 6-Phospho-D-gluconate. Reaction R02035. No gene is listed for this step.
Step 3: 6-Phospho-D-gluconate => D-Ribulose 5-phosphate. Reaction R01528 or R10221. No gene is listed for this step.
Step 4: D-Ribulose 5-phosphate <=> D-Xylulose 5-phosphate. Reaction R01529 (rpe), as in step 4 of reaction sequence 1.
Step 5: From the product of step 3: D-Ribulose 5-phosphate <=> D-Ribose 5-phosphate. Reaction R01056 (rpiA), as in step 5 of reaction sequence 1.
Step 6: D-Ribose 5-phosphate + D-Xylulose 5-phosphate <=> Sedoheptulose 7-phosphate + D-Glyceraldehyde 3-phosphate. Reaction R01641 (BLTE_00380, tktA), as in step 3 of reaction sequence 1.
Step 7: Sedoheptulose 7-phosphate + D-Glyceraldehyde 3-phosphate <=> D-Erythrose 4-phosphate + D-Fructose 6-phosphate. Reaction R08575 (BLTE_28090), as in step 2 of reaction sequence 1.
Step 8: D-Erythrose 4-phosphate + D-Xylulose 5-phosphate <=> D-Fructose 6-phosphate + D-Glyceraldehyde 3-phosphate. Reaction R01067 (BLTE_00380, tktA), as in step 1 of reaction sequence 1.
Step 9: D-Fructose 6-phosphate <=> alpha-D-Glucose 6-phosphate. alpha-D-Glucose 6-phosphate <=> D-Fructose 6-phosphate (R13199, EC 5.3.1.9). Catalysed by glucose-6-phosphate isomerase: BLTE_25160.
Step 10: alpha-D-Glucose 6-phosphate <=> beta-D-Glucose 6-phosphate (R02739, EC 5.3.1.9). Catalysed by glucose-6-phosphate isomerase: BLTE_25160.

Reaction sequence 3 (genes listed for only part of it):
Step 1: D-Ribulose 5-phosphate + Formaldehyde <=> D-arabino-Hex-3-ulose 6-phosphate. Reaction R05338. No gene is listed for this step.
Step 2: D-arabino-Hex-3-ulose 6-phosphate <=> D-Fructose 6-phosphate. Reaction R05339. No gene is listed for this step.
Step 3: D-Fructose 6-phosphate => D-Fructose 1,6-bisphosphate. ATP + D-Fructose 6-phosphate <=> ADP + D-Fructose 1,6-bisphosphate (R00756, EC 2.7.1.11). Catalysed by 6-phosphofructokinase 2: BLTE_00930.
Step 4: D-Fructose 1,6-bisphosphate <=> D-Glyceraldehyde 3-phosphate. D-Fructose 1,6-bisphosphate <=> Glycerone phosphate + D-Glyceraldehyde 3-phosphate (R01068, EC 4.1.2.13). Catalysed by fructose-bisphosphate aldolase, class II: cbbA (BLTE_02170).

Further reactions:
- D-Ribose 5-phosphate <=> 5-Phospho-alpha-D-ribose 1-diphosphate. ATP + D-Ribose 5-phosphate <=> AMP + 5-Phospho-alpha-D-ribose 1-diphosphate (R01049, EC 2.7.6.1). Catalysed by ribose-phosphate pyrophosphokinase: prs (BLTE_06330), prsA (BLTE_06490).
- 2-Dehydro-3-deoxy-D-gluconate => 2-Dehydro-3-deoxy-6-phospho-D-gluconate. ATP + 2-Dehydro-3-deoxy-D-gluconate <=> ADP + 2-Dehydro-3-deoxy-6-phospho-D-gluconate (R01541, EC 2.7.1.45). Catalysed by 2-dehydro-3-deoxygluconokinase: BLTE_03090.
- D-Fructose 1,6-bisphosphate => D-Fructose 6-phosphate. D-Fructose 1,6-bisphosphate + H2O <=> D-Fructose 6-phosphate + Orthophosphate (R00762, EC 3.1.3.11). Catalysed by fructose-1,6-bisphosphatase I: fbp (BLTE_02200); fructose-1,6-bisphosphatase II / sedoheptulose-1,7-bisphosphatase: BLTE_19370.
- alpha-D-Glucose 6-phosphate <=> beta-D-Fructose 6-phosphate (R02740, EC 5.3.1.9). Catalysed by glucose-6-phosphate isomerase: BLTE_25160.
- D-Glycerate => 2-Phospho-D-glycerate. D-Glycerate + ATP <=> 2-Phospho-D-glycerate + ADP (R08572, EC 2.7.1.165). Catalysed by glycerate 2-kinase: BLTE_19730.
- alpha-D-Ribose 1-phosphate <=> D-Ribose 5-phosphate (R01057, EC 5.4.2.2). Catalysed by phosphoglucomutase: BLTE_35180; phosphomannomutase / phosphoglucomutase: BLTE_35200.
- D-Ribose 1,5-bisphosphate => 5-Phospho-alpha-D-ribose 1-diphosphate. D-Ribose 1,5-bisphosphate + ATP <=> 5-Phospho-alpha-D-ribose 1-diphosphate + ADP (R06836, EC 2.7.4.23). Catalysed by ribose 1,5-bisphosphokinase: phnN (BLTE_17290).

Name of this pathway: Pentose phosphate pathway - Blastochloris tepida
KEGG pathway blag00030
Class: Metabolism > Carbohydrate metabolism

Modules complete in this genome:
- PRPP biosynthesis, ribose-5P => PRPP (M00005)
- Pentose phosphate pathway, non-oxidative phase, fructose-6P => ribose-5P (M00007)
